Steroid biosynthesis - Zymoseptoria tritici
KEGG pathway ztr00100
Organism: Zymoseptoria tritici (Eukaryotes > Fungi > Ascomycetes > Dothideomycetes)
The steps and any description are KEGG's general ones. This genome's genes are matched to them by orthology.
Class: Metabolism > Lipid metabolism

Ergocalciferol biosynthesis, FPP => ergosterol/ergocalciferol (module M00102, partly present):
Step 1: trans,trans-Farnesyl diphosphate => Presqualene diphosphate. 2 trans,trans-Farnesyl diphosphate <=> Diphosphate + Presqualene diphosphate (R00702, EC 2.5.1.21). Catalysed by farnesyl-diphosphate farnesyltransferase: ERG9 (MYCGRDRAFT_65850).
Step 2: Presqualene diphosphate => Squalene. Presqualene diphosphate + NADPH + H+ <=> Diphosphate + Squalene + NADP+ (R02872, EC 2.5.1.21). Catalysed by farnesyl-diphosphate farnesyltransferase: ERG9.
Step 3: Squalene => (S)-2,3-Epoxysqualene. Squalene + Oxygen + [Reduced NADPH---hemoprotein reductase] <=> (S)-2,3-Epoxysqualene + [Oxidized NADPH---hemoprotein reductase] + H2O (R02874, EC 1.14.14.17). Catalysed by squalene monooxygenase: ERG1 (MYCGRDRAFT_108597).
Step 4: (S)-2,3-Epoxysqualene => Lanosterol. Reaction R03199. No gene is listed for this step.
Step 5: Lanosterol => 4,4-Dimethyl-5alpha-cholesta-8,14,24-trien-3beta-ol. Lanosterol + 3 [Reduced NADPH---hemoprotein reductase] + 3 Oxygen <=> 4,4-Dimethyl-5alpha-cholesta-8,14,24-trien-3beta-ol + Formate + 3 [Oxidized NADPH---hemoprotein reductase] + 4 H2O (R05640, EC 1.14.14.154). Catalysed by sterol 14alpha-demethylase: CYP-74 (MYCGRDRAFT_110231).
Step 6: 4,4-Dimethyl-5alpha-cholesta-8,14,24-trien-3beta-ol => 14-Demethyllanosterol. 14-Demethyllanosterol + NADP+ <=> 4,4-Dimethyl-5alpha-cholesta-8,14,24-trien-3beta-ol + NADPH + H+ (R05639, EC 1.3.1.70). Catalysed by Delta14-sterol reductase: ERG24 (MYCGRDRAFT_109241).
Step 7: 14-Demethyllanosterol => 4alpha-Methylzymosterol-4-carboxylate. 14-Demethyllanosterol + 6 Ferrocytochrome b5 + 3 Oxygen + 6 H+ <=> 4alpha-Methylzymosterol-4-carboxylate + 6 Ferricytochrome b5 + 4 H2O (R07509, EC 1.14.18.9). Catalysed by methylsterol monooxygenase: ERG25 (MYCGRDRAFT_36271).
Step 8: 4alpha-Methylzymosterol-4-carboxylate => 3-Keto-4-methylzymosterol. 4alpha-Methylzymosterol-4-carboxylate + NADP+ <=> 3-Keto-4-methylzymosterol + NADPH + H+ + CO2 (R07494, EC 1.1.1.170). Catalysed by sterol-4alpha-carboxylate 3-dehydrogenase (decarboxylating): MYCGRDRAFT_45223, ERG26 (MYCGRDRAFT_32274), MYCGRDRAFT_67122.
Step 9: 3-Keto-4-methylzymosterol => 4alpha-Methylzymosterol. 3-Keto-4-methylzymosterol + NADPH + H+ <=> 4alpha-Methylzymosterol + NADP+ (R07495, EC 1.1.1.270). Catalysed by 3-keto steroid reductase: MYCGRDRAFT_38293.
Step 10: 4alpha-Methylzymosterol => 4alpha-Carboxy-5alpha-cholesta-8,24-dien-3beta-ol. 4alpha-Methylzymosterol + 6 Ferrocytochrome b5 + 3 Oxygen + 6 H+ <=> 4alpha-Carboxy-5alpha-cholesta-8,24-dien-3beta-ol + 6 Ferricytochrome b5 + 4 H2O (R12403, EC 1.14.18.9). Catalysed by methylsterol monooxygenase: ERG25.
Step 11: 4alpha-Carboxy-5alpha-cholesta-8,24-dien-3beta-ol => Zymosterone. 4alpha-Carboxy-5alpha-cholesta-8,24-dien-3beta-ol + NADP+ <=> Zymosterone + NADPH + H+ + CO2 (R12404, EC 1.1.1.170). Catalysed by sterol-4alpha-carboxylate 3-dehydrogenase (decarboxylating): MYCGRDRAFT_45223, ERG26, MYCGRDRAFT_67122.
Step 12: Zymosterone => Zymosterol. Zymosterone + NADPH + H+ <=> Zymosterol + NADP+ (R12405, EC 1.1.1.270). Catalysed by 3-keto steroid reductase: MYCGRDRAFT_38293.
Step 13: Zymosterol => Fecosterol. S-Adenosyl-L-methionine + Zymosterol <=> S-Adenosyl-L-homocysteine + Fecosterol (R04427, EC 2.1.1.41). Catalysed by sterol 24-C-methyltransferase: MYCGRDRAFT_70899, ERG6 (MYCGRDRAFT_70113), MYCGRDRAFT_98820, MYCGRDRAFT_33363.
Step 14: Fecosterol => Episterol. Reaction R07497. No gene is listed for this step.
Step 15: Episterol => 5-Dehydroepisterol. Episterol + 2 Ferrocytochrome b5 + Oxygen + 2 H+ <=> 5-Dehydroepisterol + 2 Ferricytochrome b5 + 2 H2O (R07491, EC 1.14.19.20). Catalysed by Delta7-sterol 5-desaturase: ERG3 (MYCGRDRAFT_74506).
Step 16: 5-Dehydroepisterol => Ergosta-5,7,22,24(28)-tetraen-3beta-ol. 5-Dehydroepisterol + NADPH + H+ + Oxygen <=> Ergosta-5,7,22,24(28)-tetraen-3beta-ol + NADP+ + 2 H2O (R07506, EC 1.14.19.41). Catalysed by sterol 22-desaturase: CYP-70 (MYCGRDRAFT_55438).
Step 17: Ergosta-5,7,22,24(28)-tetraen-3beta-ol => Ergosterol. Ergosterol + NADP+ <=> Ergosta-5,7,22,24(28)-tetraen-3beta-ol + NADPH + H+ (R05641, EC 1.3.1.71). Catalysed by Delta24(24(1))-sterol reductase: ERG4 (MYCGRDRAFT_77785).
Step 18: Ergosterol => Vitamin D2. Ergosterol + hn <=> Vitamin D2 (R03677). Non-enzymatic.

Cholesterol biosynthesis, FPP => cholesterol (module M00101, partly present):
Step 1: trans,trans-Farnesyl diphosphate => Presqualene diphosphate. Reaction R00702 (ERG9), as in step 1 of module M00102.
Step 2: Presqualene diphosphate => Squalene. Reaction R02872 (ERG9), as in step 2 of module M00102.
Step 3: Squalene => (S)-2,3-Epoxysqualene. Reaction R02874 (ERG1), as in step 3 of module M00102.
Step 4: (S)-2,3-Epoxysqualene => Lanosterol. Reaction R03199. No gene is listed for this step.
Step 5: Lanosterol => 4,4-Dimethyl-5alpha-cholesta-8,14,24-trien-3beta-ol. Reaction R05640 (CYP-74), as in step 5 of module M00102.
Step 6: 4,4-Dimethyl-5alpha-cholesta-8,14,24-trien-3beta-ol => 14-Demethyllanosterol. Reaction R05639 (ERG24), as in step 6 of module M00102.
Step 7: 14-Demethyllanosterol => 4alpha-Methylzymosterol-4-carboxylate. Reaction R07509 (ERG25), as in step 7 of module M00102.
Step 8: 4alpha-Methylzymosterol-4-carboxylate => 3-Keto-4-methylzymosterol. Reaction R07494 (MYCGRDRAFT_45223, ERG26, MYCGRDRAFT_67122), as in step 8 of module M00102.
Step 9: 3-Keto-4-methylzymosterol => 4alpha-Methylzymosterol. Reaction R07495 (MYCGRDRAFT_38293), as in step 9 of module M00102.
Step 10: 4alpha-Methylzymosterol => 4alpha-Carboxy-5alpha-cholesta-8,24-dien-3beta-ol. Reaction R12403 (ERG25), as in step 10 of module M00102.
Step 11: 4alpha-Carboxy-5alpha-cholesta-8,24-dien-3beta-ol => Zymosterone. Reaction R12404 (MYCGRDRAFT_45223, ERG26, MYCGRDRAFT_67122), as in step 11 of module M00102.
Step 12: Zymosterone => Zymosterol. Reaction R12405 (MYCGRDRAFT_38293), as in step 12 of module M00102.
Step 13: Zymosterol <=> 5alpha-Cholest-8-en-3beta-ol. Zymosterol + NADPH + H+ <=> 5alpha-Cholest-8-en-3beta-ol + NADP+ (R07498, EC 1.3.1.72). Catalysed by Delta24-sterol reductase: MYCGRDRAFT_66881.
Step 14: 5alpha-Cholest-8-en-3beta-ol => Lathosterol. Lathosterol <=> 5alpha-Cholest-8-en-3beta-ol (R03353, EC 5.3.3.5). Catalysed by cholestenol Delta-isomerase: MYCGRDRAFT_36488.
Step 15: Lathosterol => 7-Dehydrocholesterol. Lathosterol + 2 Ferrocytochrome b5 + Oxygen + 2 H+ <=> 7-Dehydrocholesterol + 2 Ferricytochrome b5 + 2 H2O (R07215, EC 1.14.19.20). Catalysed by Delta7-sterol 5-desaturase: ERG3.
Step 16: 7-Dehydrocholesterol => Cholesterol. Reaction R01451 or R01456. No gene is listed for this step.

Further reactions:
  Cycloartenol => 24-Methylidenecycloartanol. Cycloartenol + S-Adenosyl-L-methionine <=> 24-Methylidenecycloartanol + S-Adenosyl-L-homocysteine (R07481, EC 2.1.1.41). Catalysed by sterol 24-C-methyltransferase: MYCGRDRAFT_70899, ERG6, MYCGRDRAFT_98820, MYCGRDRAFT_33363.
  Obtusifoliol => 4alpha-Methyl-5alpha-ergosta-8,14,24(28)-trien-3beta-ol. Obtusifoliol + 3 [Reduced NADPH---hemoprotein reductase] + 3 Oxygen <=> 4alpha-Methyl-5alpha-ergosta-8,14,24(28)-trien-3beta-ol + Formate + 3 [Oxidized NADPH---hemoprotein reductase] + 4 H2O (R05731, EC 1.14.14.154). Catalysed by sterol 14alpha-demethylase: CYP-74.
  4alpha-Methyl-5alpha-ergosta-8,14,24(28)-trien-3beta-ol => 4alpha-Methylfecosterol. 4alpha-Methyl-5alpha-ergosta-8,14,24(28)-trien-3beta-ol + NADPH + H+ <=> 4alpha-Methylfecosterol + NADP+ (R07483, EC 1.3.1.70). Catalysed by Delta14-sterol reductase: ERG24.
  4alpha-Methylfecosterol <=> 24-Methylenelophenol (R07484, EC 5.3.3.5). Catalysed by cholestenol Delta-isomerase: MYCGRDRAFT_36488.
  Delta7-Avenasterol => 5-Dehydroavenasterol. Delta7-Avenasterol + 2 Ferrocytochrome b5 + Oxygen + 2 H+ <=> 5-Dehydroavenasterol + 2 Ferricytochrome b5 + 2 H2O (R07486, EC 1.14.19.20). Catalysed by Delta7-sterol 5-desaturase: ERG3.
  Isofucosterol => beta-Sitosterol. Isofucosterol + NADPH + H+ <=> beta-Sitosterol + NADP+ (R07488, EC 1.3.1.-). Catalysed by Delta24-sterol reductase: MYCGRDRAFT_66881.
  24-Methylenecholesterol => Campesterol. 24-Methylenecholesterol + NADPH + H+ <=> Campesterol + NADP+ (R07493, EC 1.3.1.-). Catalysed by Delta24-sterol reductase: MYCGRDRAFT_66881.
  Episterol => 5,7,24(28)-Ergostatrienol. Episterol + 2 Ferrocytochrome b5 + Oxygen + 2 H+ <=> 5,7,24(28)-Ergostatrienol + 2 Ferricytochrome b5 + 2 H2O (R07505). Catalysed by Delta7-sterol 5-desaturase: ERG3.
  24-Methylenecholesterol => 24-epi-Campesterol. 24-Methylenecholesterol + NADPH + H+ <=> 24-epi-Campesterol + NADP+ (R11096, EC 1.3.1.-). Catalysed by Delta24-sterol reductase: MYCGRDRAFT_66881.
  Lanosterol <=> 24,25-Dihydrolanosterol. Lanosterol + NADPH + H+ <=> 24,25-Dihydrolanosterol + NADP+ (R03689, EC 1.3.1.72). Catalysed by Delta24-sterol reductase: MYCGRDRAFT_66881.
  Lanosterol => 4,4-Dimethyl-5alpha-cholesta-8,14,24-trien-3beta-ol. Lanosterol + 6 Reduced ferredoxin + 6 H+ + 3 Oxygen <=> 4,4-Dimethyl-5alpha-cholesta-8,14,24-trien-3beta-ol + Formate + 6 Oxidized ferredoxin + 4 H2O (R12323, EC 1.14.15.36). Catalysed by sterol 14alpha-demethylase: CYP-74.
  14-Demethyllanosterol <=> 4,4-Dimethyl-5alpha-cholesta-8-en-3beta-ol. 14-Demethyllanosterol + NADPH + H+ <=> 4,4-Dimethyl-5alpha-cholesta-8-en-3beta-ol + NADP+ (R07499, EC 1.3.1.72). Catalysed by Delta24-sterol reductase: MYCGRDRAFT_66881.
  Zymosterol <=> 5alpha-Cholesta-7,24-dien-3beta-ol (R04804, EC 5.3.3.5). Catalysed by cholestenol Delta-isomerase: MYCGRDRAFT_36488.
  7-Dehydrodesmosterol <=> 7-Dehydrocholesterol. 7-Dehydrodesmosterol + NADPH + H+ <=> 7-Dehydrocholesterol + NADP+ (R07507, EC 1.3.1.72). Catalysed by Delta24-sterol reductase: MYCGRDRAFT_66881.
  Lathosterol <=> 5alpha-Cholesta-7,24-dien-3beta-ol. Lathosterol + NADP+ <=> 5alpha-Cholesta-7,24-dien-3beta-ol + NADPH + H+ (R05703, EC 1.3.1.72). Catalysed by Delta24-sterol reductase: MYCGRDRAFT_66881.
  Cholesterol <=> Desmosterol. Cholesterol + NADP+ <=> Desmosterol + H+ + NADPH (R01457, EC 1.3.1.72). Catalysed by Delta24-sterol reductase: MYCGRDRAFT_66881.
  Cholesterol <=> Cholesterol ester. Acyl-CoA + Cholesterol <=> CoA + Cholesterol ester (R01461, EC 2.3.1.26). Catalysed by sterol O-acyltransferase: ARE1 (MYCGRDRAFT_44439), MYCGRDRAFT_41169.
  Cholesterol ester => Cholesterol. Cholesterol ester + H2O <=> Cholesterol + Fatty acid (R01462, EC 3.1.1.13). Catalysed by lysosomal acid lipase/cholesteryl ester hydrolase: MYCGRDRAFT_108617; TAG lipase / steryl ester hydrolase / phospholipase A2 / LPA acyltransferase: MYCGRDRAFT_86046.
